L-lysine biosynthesis via DAP pathway in Succinivibrio dextrinosolvens DSM 3072

Class: Amino-acid biosynthesis. Proteins placed by automatic annotation (unreviewed entries).

Sub-pathway: (S)-tetrahydrodipicolinate from L-aspartate
Step 1 of 4: aspartate kinase (EC 2.7.2.4). Genes: SAMN02745213_01315 (A0A1T4VD12)
  L-aspartate + ATP = 4-phospho-L-aspartate + ADP [RHEA:23776]
Step 1 of 4: aspartate kinase (EC 2.7.2.4); homoserine dehydrogenase (EC 1.1.1.3). Genes: SAMN02745213_01678 (A0A1T4VKT9)
  L-aspartate + ATP = 4-phospho-L-aspartate + ADP [RHEA:23776]
  L-homoserine + NAD(+) = L-aspartate 4-semialdehyde + NADH + H(+) [RHEA:15757]
  L-homoserine + NADP(+) = L-aspartate 4-semialdehyde + NADPH + H(+) [RHEA:15761]
Step 2 of 4: aspartate-semialdehyde dehydrogenase (EC 1.2.1.11). Genes: asd (SAMN02745213_01307, A0A1T4VCL8)
  L-aspartate 4-semialdehyde + phosphate + NADP(+) = 4-phospho-L-aspartate + NADPH + H(+) [RHEA:24284]
Step 3 of 4: 4-hydroxy-tetrahydrodipicolinate synthase (EC 4.3.3.7). Genes: SAMN02745213_00433 (A0A1T4V0J7), dapA (SAMN02745213_00943, A0A1T4V761), dapA (SAMN02745213_01471, A0A1T4VG32)
  L-aspartate 4-semialdehyde + pyruvate = (2S,4S)-4-hydroxy-2,3,4,5-tetrahydrodipicolinate + H2O + H(+) [RHEA:34171]
Step 4 of 4: 4-hydroxy-tetrahydrodipicolinate reductase (EC 1.17.1.8). Genes: dapB (SAMN02745213_00362, A0A1T4UZY5)
  (S)-2,3,4,5-tetrahydrodipicolinate + NAD(+) + H2O = (2S,4S)-4-hydroxy-2,3,4,5-tetrahydrodipicolinate + NADH + H(+) [RHEA:35323]
  (S)-2,3,4,5-tetrahydrodipicolinate + NADP(+) + H2O = (2S,4S)-4-hydroxy-2,3,4,5-tetrahydrodipicolinate + NADPH + H(+) [RHEA:35331]

Sub-pathway: DL-2,6-diaminopimelate from (S)-tetrahydrodipicolinate
Step 1 of 1: diaminopimelate dehydrogenase (EC 1.4.1.16). Genes: SAMN02745213_01480 (A0A1T4VGI1)
  meso-2,6-diaminopimelate + NADP(+) + H2O = (S)-2-amino-6-oxoheptanedioate + NH4(+) + NADPH + H(+) [RHEA:13561]

Sub-pathway: LL-2,6-diaminopimelate from (S)-tetrahydrodipicolinate (aminotransferase route)
Step 1 of 1: LL-diaminopimelate aminotransferase (EC 2.6.1.83). Genes: SAMN02745213_00060 (A0A1T4UVI0)
  (2S,6S)-2,6-diaminopimelate + 2-oxoglutarate = (S)-2,3,4,5-tetrahydrodipicolinate + L-glutamate + H2O + H(+) [RHEA:23988]

Sub-pathway: LL-2,6-diaminopimelate from (S)-tetrahydrodipicolinate (succinylase route)
Step 3 of 3: succinyl-diaminopimelate desuccinylase (EC 3.5.1.18). Genes: dapE (SAMN02745213_01014, A0A1T4V945)
  N-succinyl-(2S,6S)-2,6-diaminopimelate + H2O = (2S,6S)-2,6-diaminopimelate + succinate [RHEA:22608]

Sub-pathway: DL-2,6-diaminopimelate from LL-2,6-diaminopimelate
Step 1 of 1: diaminopimelate epimerase (EC 5.1.1.7). Genes: dapF (SAMN02745213_00059, A0A1T4UVH1), dapF (SAMN02745213_00073, A0A1T4UVN1)
  (2S,6S)-2,6-diaminopimelate = meso-2,6-diaminopimelate [RHEA:15393]

Sub-pathway: L-lysine from DL-2,6-diaminopimelate
Step 1 of 1: diaminopimelate decarboxylase (EC 4.1.1.20). Genes: lysA (SAMN02745213_00072, A0A1T4UVN4)
  meso-2,6-diaminopimelate + H(+) = L-lysine + CO2 [RHEA:15101]
